Gluconeogenesis in Sediminihabitans luteus

Class: Carbohydrate biosynthesis. Proteins placed by automatic annotation (unreviewed entries).

Member: phosphoenolpyruvate carboxykinase (GTP) (EC 4.1.1.32). Genes: pckG (CLV28_0615, A0A2M9CZM3)
  oxaloacetate + GTP = phosphoenolpyruvate + GDP + CO2 [RHEA:10388]
Member: glucose-6-phosphate isomerase (EC 5.3.1.9). Genes: pgi (CLV28_2282, A0A2M9CES1)
  alpha-D-glucose 6-phosphate = beta-D-fructose 6-phosphate [RHEA:11816]
Member: triose-phosphate isomerase (EC 5.3.1.1). Genes: tpiA (CLV28_1799, A0A2M9CQX1)
  D-glyceraldehyde 3-phosphate = dihydroxyacetone phosphate [RHEA:18585]
